Cell Envelope Biosynthesis in Kitasatospora azatica KCTC 9699
Subsystem of EMBL GEMs Kitasatospora azatica KCTC 9699, a genome-scale metabolic model of Kitasatospora azatica KCTC 9699. It holds 117 reactions and 57 genes.
The model file names no subsystems; reactions are grouped by the subsystem or pathway that their identifiers have in BiGG, VMH, KEGG or MetaCyc, so a group may be only a fragment of its pathway.

1. 3-oxoacyl-[acyl-carrier-protein] reductase (n-C4:0) (3OAR40), EC 1.1.1.100
   Acetoacetyl-ACP + H+ + Nicotinamide adenine dinucleotide phosphate - reduced <-> (3R)-3-Hydroxyacyl-[acyl-carrier protein] + Nicotinamide adenine dinucleotide phosphate  (cytosol)
   Genes: WP_035839922.1 or WP_035840997.1 or WP_035847282.1 or WP_035851542.1

2. 3-hydroxyacyl-[acyl-carrier-protein] dehydratase (n-C4:0) (3HAD40), EC 4.2.1.58
   (3R)-3-Hydroxyacyl-[acyl-carrier protein] -> But-2-enoyl-[acyl-carrier protein] + H2O  (cytosol)
   Genes: WP_035840070.1

3. Enoyl-[acyl-carrier-protein] reductase (NADH) (n-C4:0) (EAR40x), EC 2.3.1.-
   But-2-enoyl-[acyl-carrier protein] + H+ + Nicotinamide adenine dinucleotide - reduced -> Butyryl-ACP (n-C4:0ACP) + Nicotinamide adenine dinucleotide  (cytosol)
   Genes: WP_035851315.1

4. 3-oxoacyl-[acyl-carrier-protein] synthase (n-C6:0) (3OAS60), EC 2.3.1.86
   Butyryl-ACP (n-C4:0ACP) + H+ + Malonyl-[acyl-carrier protein] -> 3-Oxohexanoyl-[acyl-carrier protein] + Acyl carrier protein + CO2  (cytosol)
   Genes: WP_035840067.1 or WP_035849435.1 or WP_063774840.1

5. 3-oxoacyl-[acyl-carrier-protein] reductase (n-C6:0) (3OAR60), EC 2.3.1.86
   3-Oxohexanoyl-[acyl-carrier protein] + H+ + Nicotinamide adenine dinucleotide phosphate - reduced <-> (R)-3-Hydroxyhexanoyl-[acyl-carrier protein] + Nicotinamide adenine dinucleotide phosphate  (cytosol)
   Genes: WP_035839922.1 or WP_035840997.1 or WP_035847282.1 or WP_035851542.1

6. 3-hydroxyacyl-[acyl-carrier-protein] dehydratase (n-C6:0) (3HAD60), EC 4.2.1.59
   (R)-3-Hydroxyhexanoyl-[acyl-carrier protein] -> H2O + Trans-Hex-2-enoyl-[acyl-carrier protein]  (cytosol)
   Genes: WP_035840070.1

7. Enoyl-[acyl-carrier-protein] reductase (NADH) (n-C6:0) (EAR60x), EC 2.3.1.-
   H+ + Nicotinamide adenine dinucleotide - reduced + Trans-Hex-2-enoyl-[acyl-carrier protein] -> Hexanoyl-ACP (n-C6:0ACP) + Nicotinamide adenine dinucleotide  (cytosol)
   Genes: WP_035851315.1

8. 3-oxoacyl-[acyl-carrier-protein] synthase (n-C8:0) (3OAS80), EC 2.3.1.86
   H+ + Hexanoyl-ACP (n-C6:0ACP) + Malonyl-[acyl-carrier protein] -> 3-Oxooctanoyl-[acyl-carrier protein] + Acyl carrier protein + CO2  (cytosol)
   Genes: WP_035840067.1 or WP_035849435.1 or WP_063774840.1

9. 3-oxoacyl-[acyl-carrier-protein] reductase (n-C8:0) (3OAR80), EC 2.3.1.86
   3-Oxooctanoyl-[acyl-carrier protein] + H+ + Nicotinamide adenine dinucleotide phosphate - reduced <-> (R)-3-Hydroxyoctanoyl-[acyl-carrier protein] + Nicotinamide adenine dinucleotide phosphate  (cytosol)
   Genes: WP_035839922.1 or WP_035840997.1 or WP_035847282.1 or WP_035851542.1

10. 3-hydroxyacyl-[acyl-carrier-protein] dehydratase (n-C8:0) (3HAD80), EC 4.2.1.59
   (R)-3-Hydroxyoctanoyl-[acyl-carrier protein] -> H2O + Trans-Oct-2-enoyl-[acyl-carrier protein]  (cytosol)
   Genes: WP_035840070.1

11. Enoyl-[acyl-carrier-protein] reductase (NADH) (n-C8:0) (EAR80x), EC 2.3.1.-
   H+ + Nicotinamide adenine dinucleotide - reduced + Trans-Oct-2-enoyl-[acyl-carrier protein] -> Nicotinamide adenine dinucleotide + Octanoyl-ACP (n-C8:0ACP)  (cytosol)
   Genes: WP_035851315.1

12. 3-oxoacyl-[acyl-carrier-protein] synthase (n-C10:0) (3OAS100), EC 2.3.1.86
   H+ + Malonyl-[acyl-carrier protein] + Octanoyl-ACP (n-C8:0ACP) -> 3-Oxodecanoyl-[acyl-carrier protein] + Acyl carrier protein + CO2  (cytosol)
   Genes: WP_035840067.1 or WP_035849435.1 or WP_063774840.1

13. 3-oxoacyl-[acyl-carrier-protein] reductase (n-C10:0) (3OAR100), EC 2.3.1.86
   3-Oxodecanoyl-[acyl-carrier protein] + H+ + Nicotinamide adenine dinucleotide phosphate - reduced <-> (R)-3-Hydroxydecanoyl-[acyl-carrier protein] + Nicotinamide adenine dinucleotide phosphate  (cytosol)
   Genes: WP_035839922.1 or WP_035840997.1 or WP_035847282.1 or WP_035851542.1

14. 3-hydroxyacyl-[acyl-carrier-protein] dehydratase (n-C10:0) (3HAD100), EC 4.2.1.59
   (R)-3-Hydroxydecanoyl-[acyl-carrier protein] -> H2O + Trans-Dec-2-enoyl-[acyl-carrier protein]  (cytosol)
   Genes: WP_035840070.1

15. Enoyl-[acyl-carrier-protein] reductase (NADH) (n-C10:0) (EAR100x), EC 2.3.1.-
   H+ + Nicotinamide adenine dinucleotide - reduced + Trans-Dec-2-enoyl-[acyl-carrier protein] -> Decanoyl-ACP (n-C10:0ACP) + Nicotinamide adenine dinucleotide  (cytosol)
   Genes: WP_035851315.1

16. 3-oxoacyl-[acyl-carrier-protein] synthase (n-C12:0) (3OAS120), EC 2.3.1.86
   Decanoyl-ACP (n-C10:0ACP) + H+ + Malonyl-[acyl-carrier protein] -> 3-Oxododecanoyl-[acyl-carrier protein] + Acyl carrier protein + CO2  (cytosol)
   Genes: WP_035840067.1 or WP_035849435.1 or WP_063774840.1

17. 3-oxoacyl-[acyl-carrier-protein] reductase (n-C12:0) (3OAR120), EC 2.3.1.86
   3-Oxododecanoyl-[acyl-carrier protein] + H+ + Nicotinamide adenine dinucleotide phosphate - reduced <-> (R)-3-Hydroxydodecanoyl-[acyl-carrier protein] + Nicotinamide adenine dinucleotide phosphate  (cytosol)
   Genes: WP_035839922.1 or WP_035840997.1 or WP_035847282.1 or WP_035851542.1

18. 3-hydroxyacyl-[acyl-carrier-protein] dehydratase (n-C12:0) (3HAD120), EC 4.2.1.59
   (R)-3-Hydroxydodecanoyl-[acyl-carrier protein] -> H2O + Trans-Dodec-2-enoyl-[acyl-carrier protein]  (cytosol)
   Genes: WP_035840070.1

19. Enoyl-[acyl-carrier-protein] reductase (NADH) (n-C12:0) (EAR120x), EC 2.3.1.-
   H+ + Nicotinamide adenine dinucleotide - reduced + Trans-Dodec-2-enoyl-[acyl-carrier protein] -> Dodecanoyl-ACP (n-C12:0ACP) + Nicotinamide adenine dinucleotide  (cytosol)
   Genes: WP_035851315.1

20. 3-oxoacyl-[acyl-carrier-protein] synthase (n-C14:0) (3OAS140), EC 2.3.1.86
   Dodecanoyl-ACP (n-C12:0ACP) + H+ + Malonyl-[acyl-carrier protein] -> 3-Oxotetradecanoyl-[acyl-carrier protein] + Acyl carrier protein + CO2  (cytosol)
   Genes: WP_035840067.1 or WP_035849435.1 or WP_063774840.1

21. 3-oxoacyl-[acyl-carrier-protein] reductase (n-C14:0) (3OAR140), EC 2.3.1.86
   3-Oxotetradecanoyl-[acyl-carrier protein] + H+ + Nicotinamide adenine dinucleotide phosphate - reduced <-> (R)-3-Hydroxytetradecanoyl-[acyl-carrier protein] + Nicotinamide adenine dinucleotide phosphate  (cytosol)
   Genes: WP_035839922.1 or WP_035840997.1 or WP_035847282.1 or WP_035851542.1

22. 3-hydroxyacyl-[acyl-carrier-protein] dehydratase (n-C14:0) (3HAD140), EC 4.2.1.59
   (R)-3-Hydroxytetradecanoyl-[acyl-carrier protein] -> H2O + Trans-Tetradec-2-enoyl-[acyl-carrier protein]  (cytosol)
   Genes: WP_035840070.1

23. Enoyl-[acyl-carrier-protein] reductase (NADH) (n-C14:0) (EAR140x), EC 2.3.1.-
   H+ + Nicotinamide adenine dinucleotide - reduced + Trans-Tetradec-2-enoyl-[acyl-carrier protein] -> Myristoyl-ACP (n-C14:0ACP) + Nicotinamide adenine dinucleotide  (cytosol)
   Genes: WP_035851315.1

24. 3-oxoacyl-[acyl-carrier-protein] synthase (n-C16:0) (3OAS160), EC 2.3.1.86
   H+ + Malonyl-[acyl-carrier protein] + Myristoyl-ACP (n-C14:0ACP) -> 3-Oxohexadecanoyl-[acyl-carrier protein] + Acyl carrier protein + CO2  (cytosol)
   Genes: WP_035840067.1 or WP_035849435.1 or WP_063774840.1

25. 3-oxoacyl-[acyl-carrier-protein] reductase (n-C16:0) (3OAR160), EC 2.3.1.86
   3-Oxohexadecanoyl-[acyl-carrier protein] + H+ + Nicotinamide adenine dinucleotide phosphate - reduced <-> R-3-hydroxypalmitoyl-[acyl-carrier protein] + Nicotinamide adenine dinucleotide phosphate  (cytosol)
   Genes: WP_035839922.1 or WP_035840997.1 or WP_035847282.1 or WP_035851542.1

26. 3-hydroxyacyl-[acyl-carrier-protein] dehydratase (n-C16:0) (3HAD160), EC 4.2.1.59
   R-3-hydroxypalmitoyl-[acyl-carrier protein] -> H2O + Trans-Hexadec-2-enoyl-[acyl-carrier protein]  (cytosol)
   Genes: WP_035840070.1

27. Enoyl-[acyl-carrier-protein] reductase (NADH) (n-C16:0) (EAR160x), EC 1.3.1.9
   H+ + Nicotinamide adenine dinucleotide - reduced + Trans-Hexadec-2-enoyl-[acyl-carrier protein] -> Nicotinamide adenine dinucleotide + Palmitoyl-ACP (n-C16:0ACP)  (cytosol)
   Genes: WP_035851315.1

28. 3-oxoacyl-[acyl-carrier-protein] synthase (n-C18:0) (3OAS180), EC 2.3.1.41
   H+ + Malonyl-[acyl-carrier protein] + Palmitoyl-ACP (n-C16:0ACP) -> 3-Oxooctadecanoyl-[acyl-carrier protein] + Acyl carrier protein + CO2  (cytosol)
   Genes: WP_035840067.1 or WP_035849435.1 or WP_063774840.1

29. 3-oxoacyl-[acyl-carrier-protein] reductase (n-C18:0) (3OAR180), EC 1.1.1.100
   3-Oxooctadecanoyl-[acyl-carrier protein] + H+ + Nicotinamide adenine dinucleotide phosphate - reduced <-> (R)-3-Hydroxyoctadecanoyl-[acyl-carrier protein] + Nicotinamide adenine dinucleotide phosphate  (cytosol)
   Genes: WP_035839922.1 or WP_035840997.1 or WP_035847282.1 or WP_035851542.1

30. 3-hydroxyacyl-[acyl-carrier-protein] dehydratase (n-C18:0) (3HAD180), EC 4.2.1.61
   (R)-3-Hydroxyoctadecanoyl-[acyl-carrier protein] -> H2O + Trans-octadec-2-enoyl-[acyl-carrier protein]  (cytosol)
   Genes: WP_035840070.1

31. Enoyl-[acyl-carrier-protein] reductase (NADH) (n-C18:0) (EAR180x), EC 1.3.1.9
   H+ + Nicotinamide adenine dinucleotide - reduced + Trans-octadec-2-enoyl-[acyl-carrier protein] -> Nicotinamide adenine dinucleotide + Octadecanoyl-ACP (n-C18:0ACP)  (cytosol)
   Genes: WP_035851315.1

32. Acyl-[acyl-carrier-protein] synthetase (n-C14:0) (AACPS1), EC 6.2.1.20
   Acyl carrier protein + ATP + Tetradecanoate (n-C14:0) -> AMP + Myristoyl-ACP (n-C14:0ACP) + Diphosphate  (cytosol)
   Genes: WP_035841451.1 or WP_083976138.1

33. Acyl-[acyl-carrier-protein] synthetase  (n-C14:1) (AACPS2), EC 6.2.1.20
   Acyl carrier protein + ATP + Tetradecenoate (n-C14:1) -> AMP + Diphosphate + Cis-tetradec-7-enoyl-[acyl-carrier protein] (n-C14:1)  (cytosol)
   Genes: WP_035841451.1 or WP_083976138.1

34. 3-oxoacyl-[acyl-carrier-protein] synthase (n-C16:1) (3OAS161), EC 2.3.1.41
   H+ + Malonyl-[acyl-carrier protein] + Cis-tetradec-7-enoyl-[acyl-carrier protein] (n-C14:1) -> 3-oxo-cis-palm-9-eoyl-[acyl-carrier protein] + Acyl carrier protein + CO2  (cytosol)
   Genes: WP_035840067.1 or WP_035849435.1 or WP_063774840.1

35. 3-oxoacyl-[acyl-carrier-protein] reductase (n-C16:1) (3OAR161), EC 1.1.1.100
   3-oxo-cis-palm-9-eoyl-[acyl-carrier protein] + H+ + Nicotinamide adenine dinucleotide phosphate - reduced -> (R)-3-hydroxy-cis-palm-9-eoyl-[acyl-carrier protein] + Nicotinamide adenine dinucleotide phosphate  (cytosol)
   Genes: WP_035839922.1 or WP_035840997.1 or WP_035847282.1 or WP_035851542.1

36. 3-hydroxyacyl-[acyl-carrier-protein] dehydratase (n-C16:1) (3HAD161), EC 4.2.1.61
   (R)-3-hydroxy-cis-palm-9-eoyl-[acyl-carrier protein] -> H2O + Trans-3-cis-9-palmitoleoyl-[acyl-carrier protein]  (cytosol)
   Genes: WP_035840070.1

37. Enoyl-[acyl-carrier-protein] reductase (NADH) (n-C16:1) (EAR161x), EC 1.3.1.9
   H+ + Nicotinamide adenine dinucleotide - reduced + Trans-3-cis-9-palmitoleoyl-[acyl-carrier protein] -> Cis-hexadec-9-enoyl-[acyl-carrier protein] (n-C16:1) + Nicotinamide adenine dinucleotide  (cytosol)
   Genes: WP_035851315.1

38. 3-oxoacyl-[acyl-carrier-protein] synthase (n-C18:1) (3OAS181), EC 2.3.1.179
   H+ + Cis-hexadec-9-enoyl-[acyl-carrier protein] (n-C16:1) + Malonyl-[acyl-carrier protein] -> 3-oxo-cis-vacc-11-enoyl-[acyl-carrier protein] + Acyl carrier protein + CO2  (cytosol)
   Genes: WP_035840067.1 or WP_035849435.1 or WP_063774840.1

39. 3-oxoacyl-[acyl-carrier-protein] reductase (n-C18:1) (3OAR181), EC 1.1.1.100
   3-oxo-cis-vacc-11-enoyl-[acyl-carrier protein] + H+ + Nicotinamide adenine dinucleotide phosphate - reduced -> (R)-3-hydroxy-cis-vacc-11-enoyl-[acyl-carrier protein] + Nicotinamide adenine dinucleotide phosphate  (cytosol)
   Genes: WP_035839922.1 or WP_035840997.1 or WP_035847282.1 or WP_035851542.1

40. 3-hydroxyacyl-[acyl-carrier-protein] dehydratase (n-C18:1) (3HAD181), EC 4.2.1.61
   (R)-3-hydroxy-cis-vacc-11-enoyl-[acyl-carrier protein] -> H2O + Trans-3-cis-11-vacceoyl-[acyl-carrier protein]  (cytosol)
   Genes: WP_035840070.1

41. Enoyl-[acyl-carrier-protein] reductase (NADH) (n-C18:1) (EAR181x), EC 1.3.1.9
   H+ + Nicotinamide adenine dinucleotide - reduced + Trans-3-cis-11-vacceoyl-[acyl-carrier protein] -> Nicotinamide adenine dinucleotide + Cis-octadec-11-enoyl-[acyl-carrier protein] (n-C18:1)  (cytosol)
   Genes: WP_035851315.1

42. Acyl-[acyl-carrier-protein] synthetase  (n-C16:0) (AACPS3), EC 6.2.1.20
   Acyl carrier protein + ATP + Hexadecanoate (n-C16:0) -> AMP + Palmitoyl-ACP (n-C16:0ACP) + Diphosphate  (cytosol)
   Genes: WP_035841451.1 or WP_083976138.1

43. Acyl-[acyl-carrier-protein] synthetase  (n-C16:1) (AACPS4)
   Acyl carrier protein + ATP + Hexadecenoate (n-C16:1) -> AMP + Cis-hexadec-9-enoyl-[acyl-carrier protein] (n-C16:1) + Diphosphate  (cytosol)
   Genes: WP_035841451.1 or WP_083976138.1

44. Acyl-[acyl-carrier-protein] synthetase  (n-C18:1) (AACPS5)
   Acyl carrier protein + ATP + Octadecenoate (n-C18:1) -> AMP + Cis-octadec-11-enoyl-[acyl-carrier protein] (n-C18:1) + Diphosphate  (cytosol)
   Genes: WP_035841451.1 or WP_083976138.1

45. Acyl-[acyl-carrier-protein] synthetase  (n-C18:0) (AACPS6), EC 6.2.1.20
   Acyl carrier protein + ATP + Octadecanoate (n-C18:0) -> AMP + Octadecanoyl-ACP (n-C18:0ACP) + Diphosphate  (cytosol)
   Genes: WP_035841451.1 or WP_083976138.1

46. Acyl-[acyl-carrier-protein] synthetase  (n-C12:0) (AACPS7), EC 6.2.1.
   Acyl carrier protein + ATP + Dodecanoate (n-C12:0) -> AMP + Dodecanoyl-ACP (n-C12:0ACP) + Diphosphate  (cytosol)
   Genes: WP_035841451.1 or WP_083976138.1

47. Acyl-[acyl-carrier-protein] synthetase  (n-C10:0) (AACPS8), EC 6.2.1.20
   Acyl carrier protein + ATP + Decanoate (n-C10:0) -> AMP + Decanoyl-ACP (n-C10:0ACP) + Diphosphate  (cytosol)
   Genes: WP_035841451.1 or WP_083976138.1

48. Acyl-[acyl-carrier-protein] synthetase  (n-C8:0) (AACPS9), EC 6.2.1.
   Acyl carrier protein + ATP + Octanoate (n-C8:0) -> AMP + Octanoyl-ACP (n-C8:0ACP) + Diphosphate  (cytosol)
   Genes: WP_035841451.1 or WP_083976138.1

49. Trans-2-decenoyl-ACP isomerase (T2DECAI)
   Trans-Dec-2-enoyl-[acyl-carrier protein] <-> Cis-dec-3-enoyl-[acyl-carrier protein] (n-C10:1)  (cytosol)

50. 3-oxoacyl-[acyl-carrier-protein] synthase (n-C12:1) (3OAS121), EC 2.3.1.41
   Cis-dec-3-enoyl-[acyl-carrier protein] (n-C10:1) + H+ + Malonyl-[acyl-carrier protein] -> 3-oxo-cis-dodec-5-enoyl-[acyl-carrier protein] + Acyl carrier protein + CO2  (cytosol)
   Genes: WP_035840067.1 or WP_035849435.1 or WP_063774840.1

51. 3-oxoacyl-[acyl-carrier-protein] reductase (n-C12:1) (3OAR121), EC 1.1.1.100
   3-oxo-cis-dodec-5-enoyl-[acyl-carrier protein] + H+ + Nicotinamide adenine dinucleotide phosphate - reduced -> (R)-3-hydroxy-cis-dodec-5-enoyl-[acyl-carrier protein] + Nicotinamide adenine dinucleotide phosphate  (cytosol)
   Genes: WP_035839922.1 or WP_035840997.1 or WP_035847282.1 or WP_035851542.1

52. 3-hydroxyacyl-[acyl-carrier-protein] dehydratase (n-C12:1) (3HAD121), EC 4.2.1.61
   (R)-3-hydroxy-cis-dodec-5-enoyl-[acyl-carrier protein] -> H2O + Trans-3-cis-5-dodecenoyl-[acyl-carrier protein]  (cytosol)
   Genes: WP_035840070.1

53. Enoyl-[acyl-carrier-protein] reductase (NADH) (n-C12:1) (EAR121x), EC 1.3.1.9
   H+ + Nicotinamide adenine dinucleotide - reduced + Trans-3-cis-5-dodecenoyl-[acyl-carrier protein] -> Cis-dodec-5-enoyl-[acyl-carrier protein] (n-C12:1) + Nicotinamide adenine dinucleotide  (cytosol)
   Genes: WP_035851315.1

54. 3-oxoacyl-[acyl-carrier-protein] synthase (n-C14:1) (3OAS141), EC 2.3.1.41
   Cis-dodec-5-enoyl-[acyl-carrier protein] (n-C12:1) + H+ + Malonyl-[acyl-carrier protein] -> 3-oxo-cis-myristol-7-eoyl-[acyl-carrier protein] + Acyl carrier protein + CO2  (cytosol)
   Genes: WP_035840067.1 or WP_035849435.1 or WP_063774840.1

55. 3-oxoacyl-[acyl-carrier-protein] reductase (n-C14:1) (3OAR141), EC 1.1.1.100
   3-oxo-cis-myristol-7-eoyl-[acyl-carrier protein] + H+ + Nicotinamide adenine dinucleotide phosphate - reduced -> (R)-3-hydroxy-cis-myristol-7-eoyl-[acyl-carrier protein] + Nicotinamide adenine dinucleotide phosphate  (cytosol)
   Genes: WP_035839922.1 or WP_035840997.1 or WP_035847282.1 or WP_035851542.1

56. 3-hydroxyacyl-[acyl-carrier-protein] dehydratase (n-C14:1) (3HAD141), EC 4.2.1.61
   (R)-3-hydroxy-cis-myristol-7-eoyl-[acyl-carrier protein] -> H2O + Trans-3-cis-7-myristoleoyl-[acyl-carrier protein]  (cytosol)
   Genes: WP_035840070.1

57. Enoyl-[acyl-carrier-protein] reductase (NADH) (n-C14:1) (EAR141x), EC 1.3.1.9
   H+ + Nicotinamide adenine dinucleotide - reduced + Trans-3-cis-7-myristoleoyl-[acyl-carrier protein] -> Nicotinamide adenine dinucleotide + Cis-tetradec-7-enoyl-[acyl-carrier protein] (n-C14:1)  (cytosol)
   Genes: WP_035851315.1

58. D-alanine-D-alanine ligase (reversible) (ALAALAr), EC 6.3.2.4
   2 D-Alanine + ATP <-> ADP + D-Alanyl-D-alanine + H+ + Phosphate  (cytosol)
   Genes: WP_035845991.1 or WP_051970552.1

59. UDP-N-acetylmuramoyl-L-alanyl-D-glutamyl-meso-2,6-diaminopimeloyl-D-alanyl-D-alanine synthetase (UGMDDS), EC 6.3.2.10
   D-Alanyl-D-alanine + ATP + UDP-N-acetylmuramoyl-L-alanyl-D-gamma-glutamyl-meso-2,6-diaminopimelate -> ADP + H+ + Phosphate + UDP-N-acetylmuramoyl-L-alanyl-D-glutamyl-meso-2,6-diaminopimeloyl-D-alanyl-D-alanine  (cytosol)
   Genes: WP_035850215.1

60. Phospho-N-acetylmuramoyl-pentapeptide-transferase (meso-2,6-diaminopimelate) (PAPPT3), EC 2.7.8.13
   Undecaprenyl phosphate + UDP-N-acetylmuramoyl-L-alanyl-D-glutamyl-meso-2,6-diaminopimeloyl-D-alanyl-D-alanine -> Undecaprenyl-diphospho-N-acetylmuramoyl-L-alanyl-D-glutamyl-meso-2,6-diaminopimeloyl-D-alanyl-D-alanine + UMP  (cytosol)
   Genes: WP_083977217.1

61. UDP-N-acetylglucosamine-N-acetylmuramyl-(pentapeptide)pyrophosphoryl-undecaprenol N-acetylglucosamine transferase (UAGPT3), EC 2.4.1.227
   UDP-N-acetyl-D-glucosamine + Undecaprenyl-diphospho-N-acetylmuramoyl-L-alanyl-D-glutamyl-meso-2,6-diaminopimeloyl-D-alanyl-D-alanine -> H+ + Undecaprenyl-diphospho-N-acetylmuramoyl-(N-acetylglucosamine)-L-ala-D-glu-meso-2,6-diaminopimeloyl-D-ala-D-ala + UDP  (cytosol)
   Genes: WP_035850223.1 or WP_083975834.1

62. PBP substrate translocator (UAAGMDt)
   Undecaprenyl-diphospho-N-acetylmuramoyl-(N-acetylglucosamine)-L-ala-D-glu-meso-2,6-diaminopimeloyl-D-ala-D-ala [cytosol] <-> Undecaprenyl-diphospho-N-acetylmuramoyl-(N-acetylglucosamine)-L-ala-D-glu-meso-2,6-diaminopimeloyl-D-ala-D-ala [extracellular space]
   Genes: WP_051969811.1

63. Murein polymerizing transglycosylase 2 (three linked units) (MPTG2ex)
   Two linked disacharide pentapeptide murein units (uncrosslinked, middle of chain) + Undecaprenyl-diphospho-N-acetylmuramoyl-(N-acetylglucosamine)-L-ala-D-glu-meso-2,6-diaminopimeloyl-D-ala-D-ala -> H+ + Three linked disacharide pentapeptide murein units (uncrosslinked, middle of chain) + Undecaprenyl diphosphate  (extracellular space)
   Genes: WP_083976100.1

64. Murein crosslinking transpeptidase 1A:(A2pm->D-ala) (periplasm) (MCTP2Aex)
   Three linked disacharide pentapeptide murein units (uncrosslinked, middle of chain) -> 2 D-Alanine + Three disacharide linked murein units (pentapeptide crosslinked tetrapeptide (A2pm->D-ala) tetrapeptide corsslinked tetrapeptide (A2pm->D-ala)) (middle of chain)  (extracellular space)
   Genes: WP_083976100.1

65. Undecaprenyl-diphosphatase (periplasm) (UDCPDPex)
   H2O + Undecaprenyl diphosphate -> H+ + Phosphate + Undecaprenyl phosphate  (extracellular space)
   Genes: WP_035849610.1

66. Murein polymerizing transglycosylase (MPTGex)
   2 Undecaprenyl-diphospho-N-acetylmuramoyl-(N-acetylglucosamine)-L-ala-D-glu-meso-2,6-diaminopimeloyl-D-ala-D-ala -> 2 H+ + Two linked disacharide pentapeptide murein units (uncrosslinked, middle of chain) + 2 Undecaprenyl diphosphate  (extracellular space)
   Genes: WP_083976100.1

67. Murein crosslinking transpeptidase 1A:(A2pm->D-ala) (periplasm) (MCTP1Aex)
   Two linked disacharide pentapeptide murein units (uncrosslinked, middle of chain) -> D-Alanine + Two disacharide linked murein units, pentapeptide crosslinked tetrapeptide (A2pm->D-ala) (middle of chain)  (extracellular space)
   Genes: WP_083976100.1

68. Murein crosslinking transpeptidase 1B:(A2pm->A2pm) (periplasm) (MCTP1Bex)
   Two linked disacharide pentapeptide murein units (uncrosslinked, middle of chain) -> D-Alanyl-D-alanine + Two disacharide linked murein units, pentapeptide corsslinked tripeptide (A2pm->A2pm) (middle of chain)  (extracellular space)
   Genes: WP_083976100.1

69. Fatty-acid-CoA ligase (decanoate transport via vectoral Co-A coupling) (FACOAL100t2pp)
   ATP [cytosol] + Coenzyme A [cytosol] + Decanoate (n-C10:0) [periplasm] + H+ [periplasm] -> AMP [cytosol] + Decanoyl-CoA (n-C10:0CoA) [cytosol] + H+ [cytosol] + Diphosphate [cytosol]
   Genes: WP_035840147.1 or WP_035840521.1 or WP_035841433.1 or WP_035841451.1 or WP_035845367.1 or WP_035847428.1

70. Fatty-acid-CoA thioesterase (decanoate) (FACOAE100), EC 3.1.2.2
   Decanoyl-CoA (n-C10:0CoA) + H2O -> Coenzyme A + Decanoate (n-C10:0) + H+  (cytosol)
   Genes: WP_035841631.1

71. Fatty-acid-CoA ligase (dodecanoate transport via vectoral Co-A coupling) (FACOAL120t2pp)
   ATP [cytosol] + Coenzyme A [cytosol] + Dodecanoate (n-C12:0) [periplasm] + H+ [periplasm] -> AMP [cytosol] + Dodecanoyl-CoA (n-C12:0CoA) [cytosol] + H+ [cytosol] + Diphosphate [cytosol]
   Genes: WP_035840147.1 or WP_035840521.1 or WP_035841433.1 or WP_035841451.1 or WP_035845367.1 or WP_035847428.1

72. Fatty-acid-CoA thioesterase (dodecanoate) (FACOAE120), EC 3.1.2.2
   Dodecanoyl-CoA (n-C12:0CoA) + H2O -> Coenzyme A + Dodecanoate (n-C12:0) + H+  (cytosol)
   Genes: WP_035841631.1

73. Fatty-acid-CoA ligase (tetradecanoate transport via vectoral Co-A coupling) (FACOAL140t2pp)
   ATP [cytosol] + Coenzyme A [cytosol] + H+ [periplasm] + Tetradecanoate (n-C14:0) [periplasm] -> AMP [cytosol] + H+ [cytosol] + Diphosphate [cytosol] + Tetradecanoyl-CoA (n-C14:0CoA) [cytosol]
   Genes: WP_035840147.1 or WP_035840521.1 or WP_035841433.1 or WP_035841451.1 or WP_035845367.1 or WP_035847428.1

74. Fatty-acid-CoA thioesterase (tetradecanoate) (FACOAE140), EC 3.1.2.2
   H2O + Tetradecanoyl-CoA (n-C14:0CoA) -> Coenzyme A + H+ + Tetradecanoate (n-C14:0)  (cytosol)
   Genes: WP_035841631.1

75. Fatty-acid-CoA ligase (tetradecenoate transport via vectoral Co-A coupling) (FACOAL141t2pp)
   ATP [cytosol] + Coenzyme A [cytosol] + H+ [periplasm] + Tetradecenoate (n-C14:1) [periplasm] -> AMP [cytosol] + H+ [cytosol] + Diphosphate [cytosol] + Tetradecenoyl-CoA (n-C14:1CoA) [cytosol]
   Genes: WP_035840147.1 or WP_035840521.1 or WP_035841433.1 or WP_035841451.1 or WP_035847428.1

76. Fatty-acid-CoA thioesterase (tetradecenoate) (FACOAE141)
   H2O + Tetradecenoyl-CoA (n-C14:1CoA) -> Coenzyme A + H+ + Tetradecenoate (n-C14:1)  (cytosol)
   Genes: WP_035841631.1

77. Fatty-acid-CoA ligase (hexadecanoate transport via vectoral Co-A coupling) (FACOAL160t2pp)
   ATP [cytosol] + Coenzyme A [cytosol] + H+ [periplasm] + Hexadecanoate (n-C16:0) [periplasm] -> AMP [cytosol] + H+ [cytosol] + Palmitoyl-CoA (n-C16:0CoA) [cytosol] + Diphosphate [cytosol]
   Genes: WP_035840147.1 or WP_035840521.1 or WP_035841433.1 or WP_035841451.1 or WP_035845367.1 or WP_035847428.1

78. Fatty-acid-CoA thioesterase (hexadecanoate) (FACOAE160), EC 3.1.2.22
   H2O + Palmitoyl-CoA (n-C16:0CoA) -> Coenzyme A + H+ + Hexadecanoate (n-C16:0)  (cytosol)
   Genes: WP_035841631.1

79. Fatty-acid-CoA ligase (hexadecenoate transport via vectoral Co-A coupling) (FACOAL161t2pp)
   ATP [cytosol] + Coenzyme A [cytosol] + H+ [periplasm] + Hexadecenoate (n-C16:1) [periplasm] -> AMP [cytosol] + H+ [cytosol] + Hexadecenoyl-CoA (n-C16:1CoA) [cytosol] + Diphosphate [cytosol]
   Genes: WP_035840147.1 or WP_035840521.1 or WP_035841433.1 or WP_035841451.1 or WP_035847428.1

80. Fatty-acid-CoA thioesterase (hexadecenoate) (FACOAE161)
   H2O + Hexadecenoyl-CoA (n-C16:1CoA) -> Coenzyme A + H+ + Hexadecenoate (n-C16:1)  (cytosol)
   Genes: WP_035841631.1

81. Fatty-acid-CoA ligase (octadecanoate transport via vectoral Co-A coupling) (FACOAL180t2pp)
   ATP [cytosol] + Coenzyme A [cytosol] + H+ [periplasm] + Octadecanoate (n-C18:0) [periplasm] -> AMP [cytosol] + H+ [cytosol] + Diphosphate [cytosol] + Stearoyl-CoA (n-C18:0CoA) [cytosol]
   Genes: WP_035840147.1 or WP_035840521.1 or WP_035841433.1 or WP_035841451.1 or WP_035847428.1

82. Fatty-acid-CoA thioesterase (octadecanoate) (FACOAE180), EC 3.1.2.2
   H2O + Stearoyl-CoA (n-C18:0CoA) -> Coenzyme A + H+ + Octadecanoate (n-C18:0)  (cytosol)
   Genes: WP_035841631.1

83. Fatty-acid-CoA ligase (octadecenoate transport via vectoral Co-A coupling) (FACOAL181t2pp)
   ATP [cytosol] + Coenzyme A [cytosol] + H+ [periplasm] + Octadecenoate (n-C18:1) [periplasm] -> AMP [cytosol] + H+ [cytosol] + Octadecenoyl-CoA (n-C18:1CoA) [cytosol] + Diphosphate [cytosol]
   Genes: WP_035840147.1 or WP_035840521.1 or WP_035841433.1 or WP_035841451.1 or WP_035847428.1

84. Fatty-acid-CoA thioesterase (octadecenoate) (FACOAE181)
   H2O + Octadecenoyl-CoA (n-C18:1CoA) -> Coenzyme A + H+ + Octadecenoate (n-C18:1)  (cytosol)
   Genes: WP_035841631.1

85. Fatty-acid-CoA ligase (hexanoate transport via vectoral Co-A coupling) (FACOAL60t2pp)
   ATP [cytosol] + Coenzyme A [cytosol] + H+ [periplasm] + Hexanoate (n-C6:0) [periplasm] -> AMP [cytosol] + H+ [cytosol] + Hexanoyl-CoA (n-C6:0CoA) [cytosol] + Diphosphate [cytosol]
   Genes: WP_035840147.1 or WP_035840521.1 or WP_035841433.1 or WP_035841451.1 or WP_035845367.1 or WP_035847428.1

86. Fatty-acid-CoA thioesterase (hexanoate) (FACOAE60)
   H2O + Hexanoyl-CoA (n-C6:0CoA) -> Coenzyme A + H+ + Hexanoate (n-C6:0)  (cytosol)
   Genes: WP_035841631.1

87. Fatty-acid-CoA ligase (octanoate transport via vectoral Co-A coupling) (FACOAL80t2pp)
   ATP [cytosol] + Coenzyme A [cytosol] + H+ [periplasm] + Octanoate (n-C8:0) [periplasm] -> AMP [cytosol] + H+ [cytosol] + Octanoyl-CoA (n-C8:0CoA) [cytosol] + Diphosphate [cytosol]
   Genes: WP_035840147.1 or WP_035840521.1 or WP_035841433.1 or WP_035841451.1 or WP_035845367.1 or WP_035847428.1

88. Fatty-acid-CoA thioesterase (octanoate) (FACOAE80)
   H2O + Octanoyl-CoA (n-C8:0CoA) -> Coenzyme A + H+ + Octanoate (n-C8:0)  (cytosol)
   Genes: WP_035841631.1

89. Glucosamine-1-phosphate N-acetyltransferase (G1PACT), EC 2.3.1.157
   Acetyl-CoA + D-Glucosamine 1-phosphate -> N-Acetyl-D-glucosamine 1-phosphate + Coenzyme A + H+  (cytosol)
   Genes: WP_035846750.1

90. UDP-N-acetylglucosamine diphosphorylase (UAGDP), EC 2.7.7.23
   N-Acetyl-D-glucosamine 1-phosphate + H+ + UTP -> Diphosphate + UDP-N-acetyl-D-glucosamine  (cytosol)
   Genes: WP_035846750.1

91. UDP-N-acetylglucosamine 1-carboxyvinyltransferase (UAGCVT), EC 2.5.1.7
   Phosphoenolpyruvate + UDP-N-acetyl-D-glucosamine -> Phosphate + UDP-N-acetyl-3-O-(1-carboxyvinyl)-D-glucosamine  (cytosol)
   Genes: WP_035841711.1 or WP_035848740.1

92. UDP-N-acetylenolpyruvoylglucosamine reductase (UAPGR), EC 1.3.1.98
   H+ + Nicotinamide adenine dinucleotide phosphate - reduced + UDP-N-acetyl-3-O-(1-carboxyvinyl)-D-glucosamine -> Nicotinamide adenine dinucleotide phosphate + UDP-N-acetylmuramate  (cytosol)
   Genes: WP_083976993.1

93. UDP-N-acetylmuramoyl-L-alanine synthetase (UAMAS), EC 6.3.2.8
   L-Alanine + ATP + UDP-N-acetylmuramate -> ADP + H+ + Phosphate + UDP-N-acetylmuramoyl-L-alanine  (cytosol)
   Genes: WP_051969545.1

94. UDP-N-acetylmuramoyl-L-alanyl-D-glutamate synthetase (UAMAGS), EC 6.3.2.9
   ATP + D-Glutamate + UDP-N-acetylmuramoyl-L-alanine -> ADP + H+ + Phosphate + UDP-N-acetylmuramoyl-L-alanyl-D-glutamate  (cytosol)
   Genes: WP_035850217.1

95. UDP-N-acetylmuramoyl-L-alanyl-D-glutamyl-meso-2,6-diaminopimelate synthetase (UAAGDS), EC 6.3.2.13
   Meso-2,6-Diaminoheptanedioate + ATP + UDP-N-acetylmuramoyl-L-alanyl-D-glutamate -> ADP + H+ + Phosphate + UDP-N-acetylmuramoyl-L-alanyl-D-gamma-glutamyl-meso-2,6-diaminopimelate  (cytosol)
   Genes: WP_035840235.1 or WP_035850213.1 or WP_051969772.1

96. Alpha-D-glucose cytidylyltransferase (G1PCTYT), EC 2.7.7.33
   CTP + D-Glucose 1-phosphate + H+ <-> Diphosphate + CDP-glucose  (cytosol)

97. CDP glucose 4 6 dehydratase (CDPGLC46DH), EC 4.2.1.45
   CDP-glucose -> H2O + CDP-4-dehydro-6-deoxy-D-glucose  (cytosol)

98. CDP 4 dehydro 6 deoxyglucose reductase (CDP4D6DGLCRx)
   H+ + Nicotinamide adenine dinucleotide - reduced + CDP-4-dehydro-6-deoxy-D-glucose -> H2O + Nicotinamide adenine dinucleotide + CDP-4-dehydro-3-6-dideoxy-D-glucose  (cytosol)

99. CDP abequose synthase (CDPABEQS)
   H+ + Nicotinamide adenine dinucleotide - reduced + CDP-4-dehydro-3-6-dideoxy-D-glucose -> Nicotinamide adenine dinucleotide + CDP-abequose  (cytosol)

100. Abequosyl transferase (UDCPAT)
   CDP-abequose + Undecaprenyl diphosphate galactose-rhamnose-mannose -> CDP + H+ + Undecaprenyl diphosphate galactose-rhamnose-mannose-abequose  (cytosol)

101. O-antigen Acetyl-Transferase (OACT)
   Acetyl-CoA + Undecaprenyl diphosphate galactose-rhamnose-mannose-abequose -> Coenzyme A + Undecaprenyl diphosphate galactose-rhamnose-mannose-abequose-acetyl  (cytosol)

102. Glucose-1-phosphate thymidylyltransferase (G1PTT), EC 2.7.7.24
   DTTP + D-Glucose 1-phosphate + H+ -> DTDPglucose + Diphosphate  (cytosol)

103. DTDPglucose 4,6-dehydratase (TDPGDH), EC 4.2.1.46
   DTDPglucose -> DTDP-4-dehydro-6-deoxy-D-glucose + H2O  (cytosol)
   Genes: WP_035841489.1 or WP_035845046.1 or WP_035847440.1 or WP_035847771.1 or WP_035849862.1

104. DTDP-4-dehydrorhamnose 3,5-epimerase (TDPDRE), EC 5.1.3.13
   DTDP-4-dehydro-6-deoxy-D-glucose -> DTDP-4-dehydro-6-deoxy-L-mannose  (cytosol)
   Genes: WP_035853483.1

105. DTDP-4-dehydrorhamnose reductase (TDPDRR), EC 1.1.1.133
   DTDP-4-dehydro-6-deoxy-L-mannose + H+ + Nicotinamide adenine dinucleotide phosphate - reduced -> DTDP-L-rhamnose + Nicotinamide adenine dinucleotide phosphate  (cytosol)

106. Rhamnosyl transferase (UDCPRT)
   DTDP-L-rhamnose + Undecaprenyl diphosphate galactose -> DTDP + H+ + Undecaprenyl diphosphate galactose-rhamnose  (cytosol)

107. Mannosyl transferase (UDCPMT)
   GDP-D-mannose + Undecaprenyl diphosphate galactose-rhamnose -> GDP + H+ + Undecaprenyl diphosphate galactose-rhamnose-mannose  (cytosol)

108. UTP-glucose-1-phosphate uridylyltransferase (irreversible) (GALUi), EC 2.7.7.9
   D-Glucose 1-phosphate + H+ + UTP -> Diphosphate + UDPglucose  (cytosol)
   Genes: WP_035846664.1 or WP_035847278.1

109. UDPglucose 6-dehydrogenase (UDPGD), EC 1.1.1.22
   H2O + 2 Nicotinamide adenine dinucleotide + UDPglucose -> 3 H+ + 2 Nicotinamide adenine dinucleotide - reduced + UDP-D-glucuronate  (cytosol)
   Genes: WP_035848533.1

110. Glutamine-fructose-6-phosphate transaminase (GF6PTA), EC 2.6.1.16
   D-Fructose 6-phosphate + L-Glutamine -> D-Glucosamine 6-phosphate + L-Glutamate  (cytosol)
   Genes: WP_035845701.1 or WP_035850740.1 or WP_083976999.1

111. Phosphoglucosamine mutase (PGAMT), EC 5.4.2.10
   D-Glucosamine 1-phosphate <-> D-Glucosamine 6-phosphate  (cytosol)

112. Glutamate racemase (GLUR), EC 5.1.1.3
   D-Glutamate <-> L-Glutamate  (cytosol)
   Genes: WP_035845310.1

113. Myo-inositol 1-phosphatase (MI1PP), EC 3.1.3.25
   H2O + 1D-myo-Inositol 1-phosphate -> Myo-Inositol + Phosphate  (cytosol)
   Genes: WP_035844714.1 or WP_035845599.1 or WP_051970413.1 or WP_083976070.1 or WP_083977515.1

114. Undecaprenyl-diphosphatase (UDCPDP)
   H2O + Undecaprenyl diphosphate -> H+ + Phosphate + Undecaprenyl phosphate  (cytosol)
   Genes: WP_035844790.1 or WP_035849610.1 or WP_083976765.1

115. Undecaprenol-phosphate galactosephosphotransferase (UDCPGT)
   2 H+ + Undecaprenyl phosphate + UDPgalactose -> UMP + Undecaprenyl diphosphate galactose  (cytosol)

116. GDP-mannose phyrophosphatase (GDPMNP), EC 3.6.1.21
   GDP-D-mannose + H2O -> GMP + 2 H+ + D-Mannose 1-phosphate  (cytosol)

117. Mannose-1-phosphate guanylyltransferase (GDP) (MAN1PT2), EC 2.7.7.22
   GDP + H+ + D-Mannose 1-phosphate -> GDP-D-mannose + Phosphate  (cytosol)
   Genes: WP_083976885.1 or WP_083977699.1

Genes: WP_035840070.1, WP_035839922.1, WP_035840997.1, WP_035847282.1, WP_035851542.1, WP_035840067.1, WP_035849435.1, WP_063774840.1, WP_035841451.1, WP_083976138.1, WP_035845991.1, WP_051970552.1, WP_035851315.1, WP_035841631.1, WP_035840147.1, WP_035840521.1, WP_035841433.1, WP_035845367.1, WP_035847428.1, WP_035846750.1, WP_035846664.1, WP_035847278.1, WP_035845701.1, WP_035850740.1, WP_083976999.1, WP_035845310.1, WP_083976885.1, WP_083977699.1, WP_083976100.1, WP_035844714.1, WP_035845599.1, WP_051970413.1, WP_083976070.1, WP_083977515.1, WP_083977217.1, WP_035853483.1, WP_035841489.1, WP_035845046.1, WP_035847440.1, WP_035847771.1, WP_035849862.1, WP_035840235.1, WP_035850213.1, WP_051969772.1, WP_051969811.1, WP_035841711.1, WP_035848740.1, WP_035850223.1, WP_083975834.1, WP_035850217.1, WP_051969545.1, WP_083976993.1, WP_035844790.1, WP_035849610.1, WP_083976765.1, WP_035848533.1, WP_035850215.1